Pathway: O-Antigen nucleotide sugar biosynthesis - Ruminococcus sp. SR1/5
KEGG pathway rum00541
Organism: Ruminococcus sp. SR1/5 (Prokaryotes > Bacteria > Clostridia > Ruminococcus)
Derived from the reference map by orthology, which does not show that the pathway is active here.
Class: Metabolism > Glycan biosynthesis and metabolism

dTDP-L-Rha biosynthesis, Glc-1P => dTDP-L-Rha (module M00793, complete in this genome)
(1) D-Glucose 1-phosphate => dTDP-glucose. dTTP + D-Glucose 1-phosphate <=> Diphosphate + dTDP-glucose (R02328, EC 2.7.7.24). Catalysed by glucose-1-phosphate thymidylyltransferase: CK1_17740.
(2) dTDP-glucose => dTDP-4-oxo-6-deoxy-D-glucose. dTDP-glucose <=> dTDP-4-oxo-6-deoxy-D-glucose + H2O (R06513, EC 4.2.1.46). Catalysed by dTDP-glucose 4,6-dehydratase: CK1_17730.
(3) dTDP-4-oxo-6-deoxy-D-glucose <=> dTDP-4-dehydro-beta-L-rhamnose (R06514, EC 5.1.3.13). Catalysed by dTDP-4-dehydrorhamnose 3,5-epimerase: CK1_39190.
(4) dTDP-4-dehydro-beta-L-rhamnose => dTDP-L-rhamnose. dTDP-L-rhamnose + NADP+ <=> dTDP-4-dehydro-beta-L-rhamnose + NADPH + H+ (R02777, EC 1.1.1.133). Catalysed by dTDP-4-dehydrorhamnose reductase: CK1_17720, CK1_32680.

Further reactions
dTDP-4-oxo-6-deoxy-D-glucose => dTDP-4-amino-4,6-dideoxy-D-galactose. dTDP-4-amino-4,6-dideoxy-D-galactose + 2-Oxoglutarate <=> dTDP-4-oxo-6-deoxy-D-glucose + L-Glutamate (R04438, EC 2.6.1.59). Catalysed by dTDP-4-amino-4,6-dideoxygalactose transaminase: CK1_39210.
UDP-2-acetamido-4-dehydro-2,6-dideoxyglucose => UDP-2-acetamido-4-amino-2,4,6-trideoxy-D-galactose. UDP-2-acetamido-4-dehydro-2,6-dideoxyglucose + L-Glutamate <=> UDP-2-acetamido-4-amino-2,4,6-trideoxy-D-galactose + 2-Oxoglutarate (R13442, EC 2.6.1.-). Catalysed by UDP-4-amino-4,6-dideoxy-N-acetyl-beta-L-altrosamine / UDP-2-acetamido-4-dehydro-2,6-dideoxyglucose transaminase: CK1_17570.
D-Mannose 1-phosphate <=> GDP-mannose. GTP + D-Mannose 1-phosphate <=> Diphosphate + GDP-mannose (R00885, EC 2.7.7.13). Catalysed by mannose-1-phosphate guanylyltransferase: CK1_06230.

Compounds on the reference map, across all species
UDP-glucose; UDP-N-acetyl-alpha-D-glucosamine; GDP-mannose; D-Glucose 1-phosphate; CMP-N-acetylneuraminate; UDP-glucuronate; D-Ribulose 5-phosphate; UDP-N-acetyl-D-galactosamine; N-Acetylneuraminate; D-Mannose 6-phosphate; GDP-L-fucose; CDP-glucose; D-Mannose 1-phosphate; N-Acetyl-D-mannosamine; dTDP-4-dehydro-beta-L-rhamnose; dTDP-glucose; Ferricytochrome b5; Ferrocytochrome b5; D-Arabinose 5-phosphate; UDP-N-acetyl-D-mannosamine; 3-Deoxy-D-manno-octulosonate; CDP-4-dehydro-6-deoxy-D-glucose; GDP-4-dehydro-6-deoxy-D-mannose; CDP-abequose; UDP-L-rhamnose; UDP-L-iduronate; GDP-6-deoxy-D-talose; GDP-6-deoxy-D-mannose; dTDP-6-deoxy-beta-L-talose; dTDP-L-rhamnose; N-Glycoloyl-neuraminate; CDP-3,6-dideoxy-D-glucose; CDP-3,6-dideoxy-D-mannose; CMP-N-glycoloylneuraminate; UDP-4-dehydro-6-deoxy-D-glucose; CMP-3-deoxy-D-manno-octulosonate; N-Acetyl-D-mannosamine 6-phosphate; dTDP-4-amino-4,6-dideoxy-D-glucose; CDP-4-dehydro-3,6-dideoxy-D-glucose; dTDP-4-amino-4,6-dideoxy-D-galactose; 3-Deoxy-D-manno-octulosonate 8-phosphate; N-Acetyl-alpha-D-glucosamine 1-phosphate; UDP-N-acetyl-2-amino-2-deoxy-D-glucuronate; UDP-2-acetamido-4-dehydro-2,6-dideoxyglucose; UDP-2-acetamido-4-amino-2,4,6-trideoxy-alpha-D-glucose; Sedoheptulose 7-phosphate; dTDP-4-acetamido-4,6-dideoxy-D-glucose; UDP-N-acetyl-D-mannosaminouronate; N-Acetylneuraminate 9-phosphate; ADP-D-glycero-beta-D-manno-heptose; ADP-L-glycero-beta-D-manno-heptose; dTDP-D-fucose; D-glycero-beta-D-manno-Heptose 7-phosphate; D-glycero-beta-D-manno-Heptose 1-phosphate; D-glycero-beta-D-manno-Heptose 1,7-bisphosphate; dTDP-4-oxo-6-deoxy-D-glucose; dTDP-3-oxo-6-deoxy-D-glucose; dTDP-3-amino-3,6-dideoxy-D-glucose; UDP-N-acetyl-D-galactosaminuronic acid; UDP-L-Ara4N; UDP-L-Ara4FN; UDP-L-Ara4O; Undecaprenyl phosphate alpha-L-Ara4FN; Undecaprenyl phosphate alpha-L-Ara4N; CDP-4-dehydro-3,6-dideoxy-D-glucose epimer; CDP-ascarylose; UDP-4-keto-rhamnose; UDP-2,3-diacetamido-2,3-dideoxy-alpha-D-glucuronate; UDP-2,3-diacetamido-2,3-dideoxy-alpha-D-mannuronate; UDP-2-acetamido-2,6-dideoxy-beta-L-arabino-hexos-4-ulose; D-glycero-alpha-D-manno-Heptose 7-phosphate; D-glycero-alpha-D-manno-Heptose 1,7-bisphosphate; D-glycero-alpha-D-manno-Heptose 1-phosphate; GDP-D-glycero-alpha-D-manno-heptose; dTDP-3-amino-3,6-dideoxy-alpha-D-galactopyranose; dTDP-3-dehydro-6-deoxy-alpha-D-galactopyranose; UDP-4-amino-4,6-dideoxy-N-acetyl-beta-L-altrosamine; UDP-2,4-bis(acetamido)-2,4,6-trideoxy-beta-L-altropyranose; 2,4-Bis(acetamido)-2,4,6-trideoxy-beta-L-altropyranose; Pseudaminic acid; CMP-pseudaminic acid; dTDP-3-acetamido-3,6-dideoxy-alpha-D-galactopyranose; UDP-N,N'-diacetylbacillosamine; UDP-2-acetamido-3-amino-2,3-dideoxy-alpha-D-glucuronate; UDP-2-acetamido-2-deoxy-alpha-D-ribo-hex-3-uluronate; dTDP-4-acetamido-4,6-dideoxy-alpha-D-galactose; N,N'-Diacetyllegionaminate; CMP-N,N'-diacetyllegionaminate; 2,4-Diacetamido-2,4,6-trideoxy-D-mannopyranose; GDP-4-dehydro-3,6-dideoxy-alpha-D-mannose; GDP-beta-L-colitose; GDP-4-amino-4,6-dideoxy-alpha-D-mannose; GDP-4-acetamido-4,6-dideoxy-alpha-D-mannose; dTDP-alpha-D-fucofuranose; UDP-2-acetamido-2,6-dideoxy-beta-L-talose; UDP-2-acetamido-2,6-dideoxy-beta-L-lyxo-4-hexulose; UDP-N-acetyl-beta-L-fucosamine; 3-Deoxy-D-glycero-D-galacto-non-2-ulopyranosonate; 3-Deoxy-D-glycero-D-galacto-non-2-ulopyranosonate 9-phosphate; CMP-3-deoxy-D-glycero-D-galacto-non-2-ulopyranosonate; UDP-2-acetamido-2-deoxy-alpha-D-galacturonamide; UDP-2,3-dideoxy-2-acetamido-3-acetamidino-alpha-D-mannuronic acid; UDP-2-acetamido-4-(D-alanylamino)-2,4,6-trideoxy-alpha-D-glucopyranose; UDP-2-acetamido-4-(D-alanylamino)-2,4,6-trideoxy-alpha-D-mannopyranose; 2-Acetamido-4-(D-alanylamino)-2,4,6-trideoxy-D-mannopyranose; 5-N-Acetyl-7-N-(D-alanyl)-legionaminic acid; CMP-5-N-acetyl-7-N-(D-alanyl)-legionaminic acid; UDP-2,4-diacetamido-2,4,6-trideoxy-beta-L-idose; UDP-2,4-diacetamido-2,4,6-trideoxy-beta-L-gulose; 2,4-Diacetamido-2,4,6-trideoxy-beta-L-gulose; 5,7-Diacetamido-3,5,7,9-tetradeoxy-L-glycero-D-galacto-non-2-ulosonic acid; CMP-5,7-diacetamido-3,5,7,9-tetradeoxy-L-glycero-D-galacto-non-2-ulosonic acid; dTDP-3-acetamido-3,6-dideoxy-alpha-D-glucose; UDP-2-acetamido-2,6-dideoxy-alpha-D-galactose; UDP-2-acetamido-2,6-dideoxy-alpha-D-glucose; UDP-2,6-dideoxy-2-acetamidino-beta-L-galactose; UDP-4-amino-4,6-dideoxy-N-acetyl-beta-L-idosamine; GDP-N-formyl-alpha-D-perosamine; UDP-2-acetamido-4-amino-2,4,6-trideoxy-D-galactose; UDP-2-acetamido-2-deoxy-L-altruronic acid; UDP-N-acetyl-alpha-D-xylosamine; UDP-yelosamine

Modules complete in this genome
dTDP-L-Rha biosynthesis, Glc-1P => dTDP-L-Rha (M00793)

Related pathways
Pentose phosphate pathway; Fructose and mannose metabolism; Amino sugar and nucleotide sugar metabolism
